Fatty acid degradation - Peptoniphilus sp. ING2-D1G
KEGG pathway ped00071
Organism: Peptoniphilus sp. ING2-D1G (Prokaryotes > Bacteria > other Bacillota > Peptoniphilus)
Genes are placed on KEGG's reference pathway by orthology. The organism may not use every step.
Class: Metabolism > Lipid metabolism

## Reactions
* Hexanoyl-CoA => trans-Hex-2-enoyl-CoA. Hexanoyl-CoA + FAD <=> trans-Hex-2-enoyl-CoA + FADH2 (R04751, EC 1.3.8.1). Catalysed by butyryl-CoA dehydrogenase: bcd1 (ING2D1G_1009), bcd5 (ING2D1G_1407).
* 3-Oxohexanoyl-CoA <=> Butanoyl-CoA + Acetyl-CoA. Acetyl-CoA + Butanoyl-CoA <=> CoA + 3-Oxohexanoyl-CoA (R01177, EC 2.3.1.9). Catalysed by acetyl-CoA C-acetyltransferase: thlA (ING2D1G_1410).
* Butanoyl-CoA => Crotonoyl-CoA. Butanoyl-CoA + FAD <=> FADH2 + Crotonoyl-CoA (R01175, EC 1.3.8.1). Catalysed by butyryl-CoA dehydrogenase: bcd1, bcd5.
* Acetoacetyl-CoA <=> Acetyl-CoA. 2 Acetyl-CoA <=> CoA + Acetoacetyl-CoA (R00238, EC 2.3.1.9). Catalysed by acetyl-CoA C-acetyltransferase: thlA.
* Aldehyde <=> Fatty acid. Aldehyde + NAD+ + H2O <=> Fatty acid + NADH + H+ (R00631, EC 1.2.1.3). Catalysed by aldehyde dehydrogenase (NAD+): ywdH (ING2D1G_0383).
